Citrate cycle (TCA cycle) - Molothrus ater (brown-headed cowbird)
KEGG pathway mate00020
Organism: Molothrus ater (brown-headed cowbird) (Eukaryotes > Animals > Birds > Passeriformes)
The steps and any description are KEGG's general ones. This genome's genes are matched to them by orthology.
Only part of this genome's gene assignments is listed here.
Class: Metabolism > Carbohydrate metabolism

The citrate cycle (TCA cycle, Krebs cycle) is an important aerobic pathway for the final steps of the oxidation of carbohydrates and fatty acids. The cycle starts with acetyl-CoA, the activated form of acetate, derived from glycolysis and pyruvate oxidation for carbohydrates and from beta oxidation of fatty acids. The two-carbon acetyl group in acetyl-CoA is transferred to the four-carbon compound of oxaloacetate to form the six-carbon compound of citrate. In a series of reactions two carbons in citrate are oxidized to CO2 and the reaction pathway supplies NADH for use in the oxidative phosphorylation and other metabolic processes. The pathway also supplies important precursor metabolites including 2-oxoglutarate. At the end of the cycle the remaining four-carbon part is transformed back to oxaloacetate. According to the genome sequence data, many organisms seem to lack genes for the full cycle, but contain genes for specific segments.

## Citrate cycle, first carbon oxidation, oxaloacetate => 2-oxoglutarate (module M00010, complete in this genome)
1) Oxaloacetate + Acetyl-CoA <=> Citrate. Citrate + CoA <=> Acetyl-CoA + H2O + Oxaloacetate (R00351, EC 2.3.3.1). Catalysed by citrate synthase: 118697340, CS (118697346).
2) Citrate <=> Isocitrate. Citrate <=> cis-Aconitate + H2O (R01325, EC 4.2.1.3). Catalysed by aconitate hydratase: ACO2 (118698417), ACO1 (118699166). Then: Isocitrate <=> cis-Aconitate + H2O (R01900, EC 4.2.1.3). Catalysed by aconitate hydratase: ACO2, ACO1. Alternatively: Citrate <=> Isocitrate (R01324, EC 4.2.1.3). Catalysed by aconitate hydratase: ACO2, ACO1.
3) Isocitrate => 2-Oxoglutarate. Isocitrate + NADP+ <=> Oxalosuccinate + NADPH + H+ (R01899, EC 1.1.1.42). Catalysed by isocitrate dehydrogenase: IDH1 (118688949), IDH2 (118690630). Then: Oxalosuccinate <=> 2-Oxoglutarate + CO2 (R00268, EC 1.1.1.42). Catalysed by isocitrate dehydrogenase: IDH1, IDH2. Alternatively: Isocitrate + NADP+ <=> 2-Oxoglutarate + CO2 + NADPH + H+ (R00267, EC 1.1.1.42). Catalysed by isocitrate dehydrogenase: IDH1, IDH2. Alternatively: Isocitrate + NAD+ <=> 2-Oxoglutarate + CO2 + NADH + H+ (R00709, EC 1.1.1.41). Catalysed by isocitrate dehydrogenase (NAD+): IDH3B (118686126), IDH3A (118690807).

## Pyruvate oxidation, pyruvate => acetyl-CoA (module M00307, complete in this genome)
1) Pyruvate + Thiamin diphosphate => 2-(alpha-Hydroxyethyl)thiamine diphosphate. Pyruvate + Thiamin diphosphate <=> 2-(alpha-Hydroxyethyl)thiamine diphosphate + CO2 (R00014, EC 1.2.4.1). Catalysed by pyruvate dehydrogenase E1 component subunit alpha: PDHA1 (118687559); pyruvate dehydrogenase E1 component subunit beta: PDHB (118691894).
2) 2-(alpha-Hydroxyethyl)thiamine diphosphate + Enzyme N6-(lipoyl)lysine <=> [Dihydrolipoyllysine-residue acetyltransferase] S-acetyldihydrolipoyllysine + Thiamin diphosphate (R03270, EC 1.2.4.1). Catalysed by pyruvate dehydrogenase E1 component subunit alpha: PDHA1; pyruvate dehydrogenase E1 component subunit beta: PDHB.
3) [Dihydrolipoyllysine-residue acetyltransferase] S-acetyldihydrolipoyllysine <=> Acetyl-CoA + Enzyme N6-(dihydrolipoyl)lysine. Acetyl-CoA + Enzyme N6-(dihydrolipoyl)lysine <=> CoA + [Dihydrolipoyllysine-residue acetyltransferase] S-acetyldihydrolipoyllysine (R02569, EC 2.3.1.12). Catalysed by pyruvate dehydrogenase E2 component (dihydrolipoyllysine-residue acetyltransferase): DLAT (118700398).
  Alternative to steps 1-3: Pyruvate => Acetyl-CoA. Pyruvate + CoA + NAD+ <=> Acetyl-CoA + CO2 + NADH + H+ (R00209, EC 1.2.1.104). Catalysed by pyruvate dehydrogenase E1 component subunit alpha: PDHA1; pyruvate dehydrogenase E1 component subunit beta: PDHB; dihydrolipoyl dehydrogenase: DLD (118697857); pyruvate dehydrogenase E2 component (dihydrolipoyllysine-residue acetyltransferase): DLAT.
4) Enzyme N6-(dihydrolipoyl)lysine <=> Enzyme N6-(lipoyl)lysine. Enzyme N6-(dihydrolipoyl)lysine + NAD+ <=> Enzyme N6-(lipoyl)lysine + NADH + H+ (R07618, EC 1.8.1.4). Catalysed by dihydrolipoyl dehydrogenase: DLD.

## Citrate cycle (TCA cycle, Krebs cycle) (module M00009, partly present)
1) Acetyl-CoA + Oxaloacetate <=> Citrate. Reaction R00351 (118697340, CS), as in step 1 of module M00010.
2) Citrate <=> Isocitrate. Reaction R01325 (ACO2, ACO1), as in step 2 of module M00010. Then: Reaction R01900 (ACO2, ACO1), as in step 2 of module M00010. Alternatively: Reaction R01324 (ACO2, ACO1), as in step 2 of module M00010.
3) Isocitrate => 2-Oxoglutarate. Reaction R01899 (IDH1, IDH2), as in step 3 of module M00010. Then: Reaction R00268 (IDH1, IDH2), as in step 3 of module M00010. Alternatively: Reaction R00267 (IDH1, IDH2), as in step 3 of module M00010. Alternatively: Reaction R00709 (IDH3B, IDH3A), as in step 3 of module M00010.
4) 2-Oxoglutarate + Enzyme N6-(lipoyl)lysine => [Dihydrolipoyllysine-residue succinyltransferase] S-succinyldihydrolipoyllysine. 2-Oxoglutarate + Thiamin diphosphate <=> 3-Carboxy-1-hydroxypropyl-ThPP + CO2 (R00621, EC 1.2.4.2). Catalysed by 2-oxoglutarate dehydrogenase E1 component: OGDHL (118688133), OGDH (118695113). Then: 3-Carboxy-1-hydroxypropyl-ThPP + Enzyme N6-(lipoyl)lysine <=> [Dihydrolipoyllysine-residue succinyltransferase] S-succinyldihydrolipoyllysine + Thiamin diphosphate (R03316, EC 1.2.4.2). Catalysed by 2-oxoglutarate dehydrogenase E1 component: OGDHL, OGDH. Alternatively: 2-Oxoglutarate + Enzyme N6-(lipoyl)lysine <=> [Dihydrolipoyllysine-residue succinyltransferase] S-succinyldihydrolipoyllysine + CO2 (R01700, EC 1.2.4.2). Catalysed by 2-oxoglutarate dehydrogenase E1 component: OGDHL, OGDH.
5) [Dihydrolipoyllysine-residue succinyltransferase] S-succinyldihydrolipoyllysine <=> Succinyl-CoA + Enzyme N6-(dihydrolipoyl)lysine. Succinyl-CoA + Enzyme N6-(dihydrolipoyl)lysine <=> CoA + [Dihydrolipoyllysine-residue succinyltransferase] S-succinyldihydrolipoyllysine (R02570, EC 2.3.1.61). Catalysed by 2-oxoglutarate dehydrogenase E2 component (dihydrolipoamide succinyltransferase): DLST (118686974).
6) Enzyme N6-(dihydrolipoyl)lysine <=> Enzyme N6-(lipoyl)lysine. Reaction R07618 (DLD), as in step 4 of module M00307.
7) Succinyl-CoA <=> Succinate. GTP + Succinate + CoA <=> GDP + Orthophosphate + Succinyl-CoA (R00432, EC 6.2.1.4). Catalysed by succinyl-CoA synthetase alpha subunit: SUCLG1 (118686177); succinyl-CoA synthetase beta subunit: SUCLA2 (118686048), SUCLG2 (118691829). Alternatively: ITP + Succinate + CoA <=> IDP + Orthophosphate + Succinyl-CoA (R00727, EC 6.2.1.4). Catalysed by succinyl-CoA synthetase alpha subunit: SUCLG1; succinyl-CoA synthetase beta subunit: SUCLA2, SUCLG2.
8) Succinate <=> Fumarate. Reaction R02164.
9) Fumarate <=> (S)-Malate. (S)-Malate <=> Fumarate + H2O (R01082, EC 4.2.1.2). Catalysed by fumarate hydratase, class II: FH (118699915).
10) (S)-Malate <=> Oxaloacetate. (S)-Malate + NAD+ <=> Oxaloacetate + NADH + H+ (R00342, EC 1.1.1.37). Catalysed by malate dehydrogenase: MDH1 (118684595); malate dehydrogenase: MDH2 (118694109).

## Further reactions
  Acetyl-CoA + Oxaloacetate <=> Citrate. ATP + Citrate + CoA <=> ADP + Orthophosphate + Acetyl-CoA + Oxaloacetate (R00352, EC 2.3.3.8). Catalysed by ATP citrate (pro-S)-lyase: ACLY (118696590).
  Oxaloacetate => Phosphoenolpyruvate. GTP + Oxaloacetate <=> GDP + Phosphoenolpyruvate + CO2 (R00431, EC 4.1.1.32). Catalysed by phosphoenolpyruvate carboxykinase (GTP): PCK1 (118694503).
  Oxaloacetate => Phosphoenolpyruvate. ITP + Oxaloacetate <=> IDP + Phosphoenolpyruvate + CO2 (R00726, EC 4.1.1.32). Catalysed by phosphoenolpyruvate carboxykinase (GTP): PCK1.
  Pyruvate => Oxaloacetate. ATP + Pyruvate + HCO3- <=> ADP + Orthophosphate + Oxaloacetate (R00344, EC 6.4.1.1). Catalysed by pyruvate carboxylase: PC (118701037).

## Modules complete in this genome
  Citrate cycle, first carbon oxidation, oxaloacetate => 2-oxoglutarate (M00010)
  Gluconeogenesis, oxaloacetate => fructose-6P (M00003)
  Pyruvate oxidation, pyruvate => acetyl-CoA (M00307)
